Organism: Saccharothrix australiensis. Proteins placed by automatic annotation (unreviewed entries).

Sub-pathway: UDP-N-acetyl-alpha-D-glucosamine from N-acetyl-alpha-D-glucosamine 1-phosphate
Step 1 of 1: UDP-N-acetylglucosamine diphosphorylase (EC 2.7.7.23); glucosamine-1-phosphate N-acetyltransferase (EC 2.3.1.157). Genes: glmU (C8E97_1020, A0A495VTF7)
  N-acetyl-alpha-D-glucosamine 1-phosphate + UTP + H(+) = UDP-N-acetyl-alpha-D-glucosamine + diphosphate [RHEA:13509]
  alpha-D-glucosamine 1-phosphate + acetyl-CoA = N-acetyl-alpha-D-glucosamine 1-phosphate + CoA + H(+) [RHEA:13725]

Pathway: UDP-N-acetyl-alpha-D-glucosamine biosynthesis (nucleotide-sugar biosynthesis) in Saccharothrix australiensis.
